Butanoate metabolism in Staphylococcus massiliensis CCUG 55927
Subsystem of EMBL GEMs Staphylococcus massiliensis CCUG 55927, a genome-scale metabolic model of Staphylococcus massiliensis CCUG 55927. It holds 3 reactions and 4 genes.
The model file names no subsystems; reactions are grouped by the subsystem or pathway that their identifiers have in BiGG, VMH, KEGG or MetaCyc, so a group may be only a fragment of its pathway.

reaction | equation | compartment | EC | gene rule | PMID
Butyrate kinase | ATP + Butyrate (n-C4:0) -> ADP + Butanoyl phosphate | cytosol | 2.7.2.7 | WP_009382503.1 | -
Phosphate butyryltransferase | Butanoyl-CoA + Phosphate <-> CoA + Butanoyl phosphate | cytosol | 2.3.1.19 | WP_009382504.1 | -
HCO3 equilibration reaction | CO2 + H2O <-> H+ + Bicarbonate | cytosol | 4.2.1.1 | WP_009384034.1 or WP_009384629.1 (can also be spontaneous) | -